EMBL GEMs Sphingopyxis baekryungensis DSM 16222, a genome-scale metabolic model of Sphingopyxis baekryungensis DSM 16222: subsystems with one or two reactions
The model file names no subsystems; reactions are grouped by the subsystem or pathway that their identifiers have in BiGG, VMH, KEGG or MetaCyc, so a group may be only a fragment of its pathway.

Benzoate degradation
1. 3-oxoadipyl-CoA thiolase, EC 2.3.1.174
   CoA + 3-Oxoadipyl-CoA -> Acetyl-CoA + Succinyl-CoA  (cytosol)
   Genes: WP_022672659.1

Aminosugars metabolism
1. Phosphoacetylglucosamine mutase, EC 5.4.2.3
   N-Acetyl-D-glucosamine 6-phosphate <-> N-Acetyl-D-glucosamine 1-phosphate  (cytosol)

Carbohydrate Metabolism
1. Acetolactate decarboxylase, EC 4.1.1.5
   (S)-2-Acetolactate + H+ -> CO2 + R Acetoin  (cytosol)

Alternate Carbon, Butanediol Metabolism
1. Acetoin dehydrogenase
   CoA + NAD+ + R Acetoin -> Acetaldehyde + Acetyl-CoA + H+ + NADH  (cytosol)
   Genes: WP_022673307.1 and WP_022673805.1 and WP_022673806.1 and WP_022673809.1

Pyruvate Met
1. Acylphosphatase (2), EC 3.6.1.7
   Acetyl phosphate + H2O -> Acetate + H+ + Phosphate  (cytosol)
   Genes: WP_022673754.1

Nucleotide Metabolism
1. Adenylate kinase (Inorganic triphosphate), EC 2.7.4.3
   AMP + Inorganic triphosphate <-> ADP + Diphosphate  (cytosol)
   Genes: WP_022672840.1
2. CTP synthase  NH3, EC 6.3.4.2
   ATP + Ammonium + UTP -> ADP + CTP + 2 H+ + Phosphate  (cytosol)
   Genes: WP_022672381.1

Nucleotides
1. Adenylate kinase (d form)
   DAMP + DATP <-> 2 DADP  (cytosol)
   Genes: WP_022672840.1
2. Sulfate adenylyltransferase, EC 2.7.7.4
   ATP + H+ + Sulfate -> Adenosine 5'-phosphosulfate + Diphosphate  (cytosol)
   Genes: WP_022673431.1 and WP_028971308.1

Coenzymes and prosthetic groups
1. 4 amino 5 hydroxymethyl 2 methylpyrimidine synthetase
   5-amino-1-(5-phospho-D-ribosyl)imidazole + H2O -> 4-Amino-5-hydroxymethyl-2-methylpyrimidine + Glycolaldehyde + 0.5 O2 + Phosphate  (cytosol)
   Genes: WP_022673029.1

Purine metabolism (De novo)
1. Phosphoribosylaminoimidazole carboxylase  ATP dependent
   5-amino-1-(5-phospho-D-ribosyl)imidazole + ATP + CO2 + H2O -> 5-amino-1-(5-phospho-D-ribosyl)imidazole-4-carboxylate + ADP + 2 H+ + Phosphate  (cytosol)
   Genes: WP_022673182.1 and WP_022673183.1

IMP Biosynthesis
1. Phosphoribosylaminoimidazole carboxylase, EC 4.1.1.21
   5-amino-1-(5-phospho-D-ribosyl)imidazole + CO2 <-> 5-amino-1-(5-phospho-D-ribosyl)imidazole-4-carboxylate + H+  (cytosol)
   Genes: WP_022673182.1 and WP_022673183.1

Glycerolipid metabolism
1. Alcohol dehydrogenase  glycerol  NADP, EC 1.1.1.72
   D-Glyceraldehyde + H+ + NADPH -> Glycerol + NADP+  (cytosol)
   Genes: WP_022674180.1

Glycine, serine and threonine metabolism
1. Betaine-aldehyde dehydrogenase, EC 1.2.1.8
   Betaine aldehyde + H2O + NAD+ -> Glycine betaine + 2 H+ + NADH  (cytosol)
2. Glycine-cleavage complex, EC 1.4.4.2
   Glycine + H+ + Lipoylprotein -> CO2 + S Aminomethyldihydrolipoylprotein  (cytosol)

Other Amino Acid Metabolism
1. Choline dehydrogenase, EC 1.1.1.1
   Choline + NAD+ -> Betaine aldehyde + H+ + NADH  (cytosol)
   Genes: WP_022673983.1
2. NH4OH dissociation
   H+ + Ammonium hydroxide <-> H2O + Ammonium  (cytosol)

Pyrimidine metabolism
1. DCTP deaminase, EC 3.5.4.13
   CTP + H+ + H2O -> Ammonium + UTP  (cytosol)
   Genes: WP_022674120.1
2. Uridine kinase (ITP:Uridine), EC 2.7.1.48
   ITP + Uridine -> H+ + IDP + UMP  (cytosol)

Purine metabolism
1. Deoxyguanosine kinase, EC 2.7.1.113, 2.7.1.145, 2.7.1.74
   ATP + Deoxyguanosine -> ADP + DGMP + H+  (cytosol)

Folate biosynthesis
1. Dihydroneopterin aldolase
   Dihydroneopterin -> Glycolaldehyde + 2 Amino 4 hydroxy 6 hydroxymethyl 7 8 dihydropteridine  (cytosol)
2. Dihydropteroate synthase
   4-Aminobenzoate + 2 Amino 4 hydroxy 6 hydroxymethyl 7 8 dihydropteridine -> Dihydropteroate + H2O  (cytosol)
   Genes: WP_022672000.1

Riboflavin metabolism
1. GTP cyclohydrolase II
   GTP + 3 H2O -> Formate + 2 H+ + Diphosphate + 2 5 Diamino 6 hydroxy 4 5 phosphoribosylamino pyrimidine  (cytosol)
   Genes: WP_028971113.1 or WP_084489101.1
2. Diaminohydroxyphosphoribosylaminopyrimidine deaminase
   H+ + H2O + 2 5 Diamino 6 hydroxy 4 5 phosphoribosylamino pyrimidine -> 5-Amino-6-(5'-phosphoribosylamino)uracil + Ammonium  (cytosol)
   Genes: WP_022672910.1

Fructose and mannose metabolism
1. D Fructose 1 phosphate D glyceraldehyde 3 phosphate lyase, EC 4.1.2.13
   D-Fructose 1-phosphate <-> Dihydroxyacetone phosphate + D-Glyceraldehyde  (cytosol)
2. D sorbitol dehydrogenase  D fructose producing, EC 1.1.1.15
   NAD+ + D-Sorbitol -> D-Fructose + H+ + NADH  (cytosol)

Methane metabolism
1. Formate dehydrogenase, EC 1.2.1.2
   Formate + NAD+ -> CO2 + NADH  (cytosol)
   Genes: WP_022673921.1 and WP_084489215.1

Respiratory chain
1. FRDO, EC 1.18.1.2
   NADP+ + Reduced ferredoxin <-> H+ + NADPH + Oxidized ferredoxin  (cytosol)
   Genes: WP_022672540.1 and WP_022672542.1

One carbon pool by folate
1. Glycine cleavage complex, EC 2.1.2.10
   5,6,7,8-Tetrahydrofolate + S Aminomethyldihydrolipoylprotein -> 5,10-Methylenetetrahydrofolate + Ammonium + Dihydrolipolprotein  (cytosol)

Galactose metabolism
1. Beta-glucuronidase (tryptophanyl)
   H2O + Tryptophanyl-beta-D-glucuronide -> D-Glucuronate + H+ + L-Tryptophan  (cytosol)
2. Glucuronosyltransferase (tryptophanyl)
   L-Tryptophan + UDP-D-glucuronate <-> UDP + Tryptophanyl-beta-D-glucuronide  (cytosol)

Calvin cycle/Pentose phosphate pathway
1. Glyoxalase I; Ni-dependent, EC 4.4.1.5
   (R)-S-Lactoylglutathione <-> Reduced glutathione + Methylglyoxal  (cytosol)
   Genes: WP_028971336.1

Energy Metabolism
1. Ferredoxin NADPH linked hydrogenase
   2 H2 + NADP+ + Ferredoxin (oxidized form 4:2) <-> 3 H+ + NADPH + Ferredoxin (reduced form 4:2)  (cytosol)

Channel-type facilitator
1. Potassium transport out via proton antiport
   Potassium [cytosol] + H+ [extracellular space] -> H+ [cytosol] + Potassium [extracellular space]
   Genes: WP_022672125.1 or WP_022672126.1 or WP_022672128.1 or WP_022672129.1 or WP_051137194.1

Starch and sucrose metabolism
1. Alpha glucosidase, EC 3.2.1.20
   H2O + Maltose -> 2 D-Glucose  (cytosol)
   Genes: WP_022672894.1

Inositol phosphate metabolism
1. Myo Inositol 1 phosphate synthase, EC 5.5.1.4
   D-Glucose 6-phosphate -> 1D-myo-Inositol 1-phosphate  (cytosol)
   Genes: WP_022672698.1

1 2 Propanediol Catabolism
1. Methylmalonate-semialdehyde dehydrogenase (propanol), EC 1.2.1.87
   CoA + NAD+ + Propanal <-> H+ + NADH + Propanoyl-CoA  (cytosol)
   Genes: WP_022671914.1

Inositol Metabolism
1. Methylmalonate-semialdehyde dehydrogenase (malonic semialdehyde), EC 1.2.1.27
   CoA + Malonate semialdehyde + NAD+ -> Acetyl-CoA + CO2 + NADH  (cytosol)
   Genes: WP_022671914.1

NAD Metabolism
1. Nicotinate-mononucleotide adenylyltransferase, EC 6.3.5.1
   ATP + Deamino-NAD+ + L-Glutamine + H2O -> AMP + L-Glutamate + H+ + NAD+ + Diphosphate  (cytosol)
   Genes: WP_022674219.1
2. Nicotinamide ribonucleotide phosphohydrolase, EC 3.1.3.5
   H2O + NMN -> Phosphate + N Ribosylnicotinamide C11H15N2O5  (cytosol)

Other
1. Ammomnium proton dissociation
   H+ + Ammonia <-> Ammonium  (cytosol)
   Genes: none (spontaneous)

Biomass and maintenance functions
1. Nucleoside-triphosphatase (ATP), EC 3.6.4.9
   ATP + H2O -> ADP + H+ + Phosphate  (cytosol)
   Genes: WP_022671804.1 or WP_022672081.1
2. ATP maintenance requirement, EC 3.6.1.15, 3.6.1.3, 3.6.1.5
   ATP + H2O -> ADP + H+ + Phosphate  (cytosol)
   Genes: none (spontaneous)

Respiration
1. Polyphosphate kinase
   ATP + Diphosphate -> ADP + Inorganic triphosphate  (cytosol)
   Genes: WP_022673391.1 or WP_022673396.1
2. Polyphosphate kinase
   ATP + Phosphate -> ADP + Diphosphate  (cytosol)
   Genes: WP_022673391.1

Redox Metabolism
1. Peroxidase (multiple substrates), EC 1.11.1.7
   Hydrogen peroxide + Methanol -> Formaldehyde + 2 H2O  (cytosol)
   Genes: WP_022671980.1

Pentose and glucuronate interconversions
1. Ribitol transport in via proton symporter
   H+ [extracellular space] + Ribitol [extracellular space] -> H+ [cytosol] + Ribitol [cytosol]
2. Ribitol dehydrogenase, EC 1.1.1.56
   NAD+ + Ribitol <-> H+ + NADH + D-Ribulose  (cytosol)

Secondary transporters
1. D sorbitol transport in via proton symport
   H+ [extracellular space] + D-Sorbitol [extracellular space] -> H+ [cytosol] + D-Sorbitol [cytosol]
   Genes: WP_084489012.1

Glycogen and sucrose metabolism
1. Sucrose phosphate synthase, EC 2.4.1.14
   D-Fructose 6-phosphate + UDPglucose -> H+ + Sucrose 6-phosphate + UDP  (cytosol)
   Genes: WP_022673319.1
2. Sucrose-phosphate phosphatase, EC 3.1.3.24
   H2O + Sucrose 6-phosphate -> Phosphate + Sucrose  (cytosol)

Oxidoreduction of electron transfer metabolites
1. Succinyl-coA reductase (NADPH), EC 1.2.1.76
   H+ + NADPH + Succinyl-CoA <-> CoA + NADP+ + Succinic semialdehyde  (cytosol)
   Genes: WP_022673800.1

SUCC transport
1. Succinate transport via ABC system
   ATP [cytosol] + H2O [cytosol] + Succinate [extracellular space] -> ADP [cytosol] + H+ [cytosol] + Phosphate [cytosol] + Succinate [cytosol]
   Genes: WP_084489107.1

Phosphate and sulfur
1. Sulfite reductase  NADPH2, EC 1.8.1.2
   4 H+ + 3 NADPH + Sulfite -> 3 H2O + Hydrogen sulfide + 3 NADP+  (cytosol)

Cofactor and Prosthetic Group Metabolism
1. Hydrogen peroxide reductase (thioredoxin), EC 1.11.1.16
   Hydrogen peroxide + Reduced thioredoxin -> 2 H2O + Oxidized thioredoxin  (cytosol)
   Genes: WP_022672213.1 and WP_022673685.1

Tryptophan metabolism
1. Tryptophan transaminase, EC 2.6.1.27
   2-Oxoglutarate + L-Tryptophan <-> L-Glutamate + Indolepyruvate  (cytosol)
   Genes: WP_028971524.1

Sulfur metabolism
1. Thiosulfate Reductase, EC 2.8.1.3
   2 Reduced glutathione + Thiosulfate <-> Oxidized glutathione + Hydrogen sulfide + Sulfite  (cytosol)

Aminosugar metabolism
1. UDP-N-acetyl-D-glucosamine 2-epimerase (Hydrolysis), EC 5.1.3.7
   H2O + UDP-N-acetyl-D-glucosamine -> N-Acetyl-D-mannosamine + H+ + UDP  (cytosol)
   Genes: WP_022673438.1

Aromatic Compounds Degradation, Toluene Pathway
1. Toluene monooxygenase  pWW0, EC 1.14.13, 1.14.13.
   H+ + NADH + O2 + Toluene -> H2O + NAD+ + Benzyl alcohol  (cytosol)